Ubiquinone biosynthesis in Histoplasma capsulatum G186AR

Class: Cofactor biosynthesis. Proteins placed by automatic annotation (unreviewed entries).

Member: 2-methoxy-6-polyprenyl-1,4-benzoquinol methylase (EC 2.1.1.201). Genes: COQ5 (HCBG_05887, C0NRV7)
  a 2-methoxy-6-(all-trans-polyprenyl)benzene-1,4-diol + S-adenosyl-L-methionine = a 5-methoxy-2-methyl-3-(all-trans-polyprenyl)benzene-1,4-diol + S-adenosyl-L-homocysteine + H(+) [RHEA:28286]
Member: 4-hydroxybenzoate polyprenyltransferase (EC 2.5.1.39). Genes: HCBG_02195 (C0NID8)
  an all-trans-polyprenyl diphosphate + 4-hydroxybenzoate = a 4-hydroxy-3-(all-trans-polyprenyl)benzoate + diphosphate [RHEA:44504]
Member: 3-demethoxyubiquinol 3-hydroxylase (EC 1.14.99.60). Genes: COQ7 (HCBG_08535, C0NZF5)
  a 5-methoxy-2-methyl-3-(all-trans-polyprenyl)benzene-1,4-diol + AH2 + O2 = a 3-demethylubiquinol + A + H2O [RHEA:50908]
Member: 4-hydroxy-3-polyprenylbenzoate 5-hydroxylase (EC 1.14.15.45); 2-methoxy-6-polyprenylphenol 4-hydroxylase (EC 1.14.15.46). Genes: COQ6 (HCBG_04163, C0NN36)
  a 4-hydroxy-3-(all-trans-polyprenyl)benzoate + 2 reduced [2Fe-2S]-[ferredoxin] + O2 + 2 H(+) = a 3,4-dihydroxy-5-(all-trans-polyprenyl)benzoate + 2 oxidized [2Fe-2S]-[ferredoxin] + H2O [RHEA:81195]
  a 2-methoxy-6-(all-trans-polyprenyl)phenol + 2 reduced [2Fe-2S]-[ferredoxin] + O2 + 2 H(+) = a 2-methoxy-6-(all-trans-polyprenyl)benzene-1,4-diol + 2 oxidized [2Fe-2S]-[ferredoxin] + H2O [RHEA:81183]
Other members. Genes: HCBG_02643 (C0NH21)
